MapMan bin: Cell cycle organisation > cytokinesis > phragmoplast disassembly
Species: Actinidia chinensis
Database: MapMan bin assignment (PLAZA 5.0)
Identifier: 13.4.4
Parent bin: Cell cycle organisation > cytokinesis
Child terms with annotated genes: Cell cycle organisation > cytokinesis > phragmoplast disassembly > NACK-PQR signalling pathway (15); Cell cycle organisation > cytokinesis > phragmoplast disassembly > Katanin ATP-dependent microtubule severing complex (5)

Cell cycle organisation > cytokinesis > phragmoplast disassembly > NACK-PQR signalling pathway (15):
Actinidia10050 Actinidia17512 Actinidia08506 Actinidia27368 Actinidia00817 Actinidia05705 Actinidia39618 Actinidia18922 Actinidia39775 Actinidia37281 Actinidia03761 Actinidia25233 Actinidia40161 Actinidia39699 Actinidia23498

Cell cycle organisation > cytokinesis > phragmoplast disassembly > Katanin ATP-dependent microtubule severing complex (5):
- Actinidia01786
- Actinidia01921
- Actinidia05596
- Actinidia08825
- Actinidia20630
